# Enzyme classification (part 1 of 2)

Organism: Lactuca sativa
Source: MapMan bin assignment (PLAZA 5.0)

Enzyme classification > EC_1 oxidoreductases (706):
Lsat_1_v5_gn_0_1041, Lsat_1_v5_gn_0_18840, Lsat_1_v5_gn_0_19261, Lsat_1_v5_gn_0_24441, Lsat_1_v5_gn_0_32940, Lsat_1_v5_gn_0_32960, Lsat_1_v5_gn_0_35680, Lsat_1_v5_gn_0_41940, Lsat_1_v5_gn_0_420, Lsat_1_v5_gn_0_44741, Lsat_1_v5_gn_0_8660, Lsat_1_v5_gn_0_8701, Lsat_1_v5_gn_0_8741, Lsat_1_v5_gn_0_8841, Lsat_1_v5_gn_0_8901, Lsat_1_v5_gn_0_9020, Lsat_1_v5_gn_0_9040, Lsat_1_v5_gn_1_11160, Lsat_1_v5_gn_1_113040, Lsat_1_v5_gn_1_113080, Lsat_1_v5_gn_1_113100, Lsat_1_v5_gn_1_113121, Lsat_1_v5_gn_1_11940, Lsat_1_v5_gn_1_122260, Lsat_1_v5_gn_1_12321,
Lsat_1_v5_gn_1_123721, Lsat_1_v5_gn_1_12561, Lsat_1_v5_gn_1_14641, Lsat_1_v5_gn_1_15801, Lsat_1_v5_gn_1_15841, Lsat_1_v5_gn_1_16981, Lsat_1_v5_gn_1_18361, Lsat_1_v5_gn_1_18441, Lsat_1_v5_gn_1_18980, Lsat_1_v5_gn_1_19040, Lsat_1_v5_gn_1_19141, Lsat_1_v5_gn_1_19661, Lsat_1_v5_gn_1_19681, Lsat_1_v5_gn_1_19741, Lsat_1_v5_gn_1_20400, Lsat_1_v5_gn_1_20920, Lsat_1_v5_gn_1_22720, Lsat_1_v5_gn_1_23581, Lsat_1_v5_gn_1_23601, Lsat_1_v5_gn_1_23621, Lsat_1_v5_gn_1_23701, Lsat_1_v5_gn_1_23721, Lsat_1_v5_gn_1_23761, Lsat_1_v5_gn_1_23801, Lsat_1_v5_gn_1_23821,
Lsat_1_v5_gn_1_23861, Lsat_1_v5_gn_1_23880, Lsat_1_v5_gn_1_2401, Lsat_1_v5_gn_1_24061, Lsat_1_v5_gn_1_24320, Lsat_1_v5_gn_1_24860, Lsat_1_v5_gn_1_25500, Lsat_1_v5_gn_1_25520, Lsat_1_v5_gn_1_27281, Lsat_1_v5_gn_1_27321, Lsat_1_v5_gn_1_27341, Lsat_1_v5_gn_1_28480, Lsat_1_v5_gn_1_28501, Lsat_1_v5_gn_1_28540, Lsat_1_v5_gn_1_29060, Lsat_1_v5_gn_1_30120, Lsat_1_v5_gn_1_36040, Lsat_1_v5_gn_1_40481, Lsat_1_v5_gn_1_40561, Lsat_1_v5_gn_1_40700, Lsat_1_v5_gn_1_43140, Lsat_1_v5_gn_1_5560, Lsat_1_v5_gn_1_5581, Lsat_1_v5_gn_1_5621, Lsat_1_v5_gn_1_56680,
Lsat_1_v5_gn_1_6461, Lsat_1_v5_gn_1_70900, Lsat_1_v5_gn_1_70980, Lsat_1_v5_gn_1_71080, Lsat_1_v5_gn_1_71160, Lsat_1_v5_gn_1_7200, Lsat_1_v5_gn_1_7281, Lsat_1_v5_gn_1_73901, Lsat_1_v5_gn_1_73921, Lsat_1_v5_gn_1_74460, Lsat_1_v5_gn_1_76340, Lsat_1_v5_gn_1_76380, Lsat_1_v5_gn_1_76460, Lsat_1_v5_gn_1_7841, Lsat_1_v5_gn_1_8140, Lsat_1_v5_gn_1_8881, Lsat_1_v5_gn_1_89521, Lsat_1_v5_gn_1_89541, Lsat_1_v5_gn_1_90381, Lsat_1_v5_gn_2_103500, Lsat_1_v5_gn_2_107320, Lsat_1_v5_gn_2_107340, Lsat_1_v5_gn_2_108140, Lsat_1_v5_gn_2_110761, Lsat_1_v5_gn_2_110861,
Lsat_1_v5_gn_2_110920, Lsat_1_v5_gn_2_110940, Lsat_1_v5_gn_2_111141, Lsat_1_v5_gn_2_113101, Lsat_1_v5_gn_2_122701, Lsat_1_v5_gn_2_124860, Lsat_1_v5_gn_2_125601, Lsat_1_v5_gn_2_128100, Lsat_1_v5_gn_2_128161, Lsat_1_v5_gn_2_128201, Lsat_1_v5_gn_2_128301, Lsat_1_v5_gn_2_128341, Lsat_1_v5_gn_2_128380, Lsat_1_v5_gn_2_128480, Lsat_1_v5_gn_2_128581, Lsat_1_v5_gn_2_128961, Lsat_1_v5_gn_2_129860, Lsat_1_v5_gn_2_130860, Lsat_1_v5_gn_2_132721, Lsat_1_v5_gn_2_1340, Lsat_1_v5_gn_2_15421, Lsat_1_v5_gn_2_16780, Lsat_1_v5_gn_2_16901, Lsat_1_v5_gn_2_16981, Lsat_1_v5_gn_2_18921,
Lsat_1_v5_gn_2_19861, Lsat_1_v5_gn_2_22081, Lsat_1_v5_gn_2_24941, Lsat_1_v5_gn_2_28961, Lsat_1_v5_gn_2_29001, Lsat_1_v5_gn_2_29041, Lsat_1_v5_gn_2_29061, Lsat_1_v5_gn_2_3240, Lsat_1_v5_gn_2_3461, Lsat_1_v5_gn_2_36261, Lsat_1_v5_gn_2_36340, Lsat_1_v5_gn_2_42760, Lsat_1_v5_gn_2_48260, Lsat_1_v5_gn_2_48320, Lsat_1_v5_gn_2_48740, Lsat_1_v5_gn_2_49361, Lsat_1_v5_gn_2_49461, Lsat_1_v5_gn_2_49561, Lsat_1_v5_gn_2_49721, Lsat_1_v5_gn_2_50300, Lsat_1_v5_gn_2_50320, Lsat_1_v5_gn_2_50580, Lsat_1_v5_gn_2_52841, Lsat_1_v5_gn_2_52861, Lsat_1_v5_gn_2_52881,
Lsat_1_v5_gn_2_52961, Lsat_1_v5_gn_2_53100, Lsat_1_v5_gn_2_53220, Lsat_1_v5_gn_2_53240, Lsat_1_v5_gn_2_53260, Lsat_1_v5_gn_2_54120, Lsat_1_v5_gn_2_54180, Lsat_1_v5_gn_2_65081, Lsat_1_v5_gn_2_69560, Lsat_1_v5_gn_2_69640, Lsat_1_v5_gn_2_71421, Lsat_1_v5_gn_2_71481, Lsat_1_v5_gn_2_71501, Lsat_1_v5_gn_2_71681, Lsat_1_v5_gn_2_76580, Lsat_1_v5_gn_2_76980, Lsat_1_v5_gn_2_86880, Lsat_1_v5_gn_2_92220, Lsat_1_v5_gn_2_97681, Lsat_1_v5_gn_3_100941, Lsat_1_v5_gn_3_102861, Lsat_1_v5_gn_3_103061, Lsat_1_v5_gn_3_103200, Lsat_1_v5_gn_3_106761, Lsat_1_v5_gn_3_107501,
Lsat_1_v5_gn_3_107581, Lsat_1_v5_gn_3_107740, Lsat_1_v5_gn_3_107800, Lsat_1_v5_gn_3_110801, Lsat_1_v5_gn_3_111180, Lsat_1_v5_gn_3_111220, Lsat_1_v5_gn_3_111780, Lsat_1_v5_gn_3_112821, Lsat_1_v5_gn_3_112861, Lsat_1_v5_gn_3_114961, Lsat_1_v5_gn_3_118780, Lsat_1_v5_gn_3_119000, Lsat_1_v5_gn_3_11961, Lsat_1_v5_gn_3_120060, Lsat_1_v5_gn_3_120981, Lsat_1_v5_gn_3_121021, Lsat_1_v5_gn_3_121041, Lsat_1_v5_gn_3_121081, Lsat_1_v5_gn_3_121100, Lsat_1_v5_gn_3_121180, Lsat_1_v5_gn_3_121220, Lsat_1_v5_gn_3_121280, Lsat_1_v5_gn_3_121300, Lsat_1_v5_gn_3_121560, Lsat_1_v5_gn_3_121600,
Lsat_1_v5_gn_3_121660, Lsat_1_v5_gn_3_121740, Lsat_1_v5_gn_3_122040, Lsat_1_v5_gn_3_126321, Lsat_1_v5_gn_3_126341, Lsat_1_v5_gn_3_133140, Lsat_1_v5_gn_3_134041, Lsat_1_v5_gn_3_134400, Lsat_1_v5_gn_3_135541, Lsat_1_v5_gn_3_136701, Lsat_1_v5_gn_3_1661, Lsat_1_v5_gn_3_21161, Lsat_1_v5_gn_3_2640, Lsat_1_v5_gn_3_2660, Lsat_1_v5_gn_3_27201, Lsat_1_v5_gn_3_27501, Lsat_1_v5_gn_3_2800, Lsat_1_v5_gn_3_2821, Lsat_1_v5_gn_3_2841, Lsat_1_v5_gn_3_2961, Lsat_1_v5_gn_3_2981, Lsat_1_v5_gn_3_30100, Lsat_1_v5_gn_3_33940, Lsat_1_v5_gn_3_34040, Lsat_1_v5_gn_3_34120,
Lsat_1_v5_gn_3_35940, Lsat_1_v5_gn_3_36180, Lsat_1_v5_gn_3_36380, Lsat_1_v5_gn_3_36420, Lsat_1_v5_gn_3_36440, Lsat_1_v5_gn_3_36460, Lsat_1_v5_gn_3_36500, Lsat_1_v5_gn_3_40680, Lsat_1_v5_gn_3_40701, Lsat_1_v5_gn_3_43561, Lsat_1_v5_gn_3_4620, Lsat_1_v5_gn_3_4640, Lsat_1_v5_gn_3_4740, Lsat_1_v5_gn_3_48340, Lsat_1_v5_gn_3_5401, Lsat_1_v5_gn_3_54600, Lsat_1_v5_gn_3_56180, Lsat_1_v5_gn_3_61420, Lsat_1_v5_gn_3_63081, Lsat_1_v5_gn_3_63340, Lsat_1_v5_gn_3_63360, Lsat_1_v5_gn_3_65241, Lsat_1_v5_gn_3_65300, Lsat_1_v5_gn_3_67160, Lsat_1_v5_gn_3_68081,
Lsat_1_v5_gn_3_76141, Lsat_1_v5_gn_3_76181, Lsat_1_v5_gn_3_77380, Lsat_1_v5_gn_3_7900, Lsat_1_v5_gn_3_79201, Lsat_1_v5_gn_3_7921, Lsat_1_v5_gn_3_80160, Lsat_1_v5_gn_3_80180, Lsat_1_v5_gn_3_8100, Lsat_1_v5_gn_3_8200, Lsat_1_v5_gn_3_8260, Lsat_1_v5_gn_3_8300, Lsat_1_v5_gn_3_90240, Lsat_1_v5_gn_3_91981, Lsat_1_v5_gn_3_92041, Lsat_1_v5_gn_3_92640, Lsat_1_v5_gn_3_92680, Lsat_1_v5_gn_3_92700, Lsat_1_v5_gn_3_92740, Lsat_1_v5_gn_3_92861, Lsat_1_v5_gn_4_101200, Lsat_1_v5_gn_4_104060, Lsat_1_v5_gn_4_107300, Lsat_1_v5_gn_4_107461, Lsat_1_v5_gn_4_107501,
Lsat_1_v5_gn_4_107541, Lsat_1_v5_gn_4_108460, Lsat_1_v5_gn_4_108921, Lsat_1_v5_gn_4_110101, Lsat_1_v5_gn_4_110260, Lsat_1_v5_gn_4_112861, Lsat_1_v5_gn_4_113481, Lsat_1_v5_gn_4_114821, Lsat_1_v5_gn_4_114881, Lsat_1_v5_gn_4_115001, Lsat_1_v5_gn_4_115101, Lsat_1_v5_gn_4_115141, Lsat_1_v5_gn_4_120041, Lsat_1_v5_gn_4_120220, Lsat_1_v5_gn_4_120300, Lsat_1_v5_gn_4_120340, Lsat_1_v5_gn_4_120360, Lsat_1_v5_gn_4_120380, Lsat_1_v5_gn_4_120521, Lsat_1_v5_gn_4_120561, Lsat_1_v5_gn_4_120601, Lsat_1_v5_gn_4_120681, Lsat_1_v5_gn_4_120701, Lsat_1_v5_gn_4_120721, Lsat_1_v5_gn_4_120941,
Lsat_1_v5_gn_4_121121, Lsat_1_v5_gn_4_121261, Lsat_1_v5_gn_4_121381, Lsat_1_v5_gn_4_121901, Lsat_1_v5_gn_4_122541, Lsat_1_v5_gn_4_122561, Lsat_1_v5_gn_4_122601, Lsat_1_v5_gn_4_123620, Lsat_1_v5_gn_4_123660, Lsat_1_v5_gn_4_123700, Lsat_1_v5_gn_4_123720, Lsat_1_v5_gn_4_123780, Lsat_1_v5_gn_4_123800, Lsat_1_v5_gn_4_123820, Lsat_1_v5_gn_4_124421, Lsat_1_v5_gn_4_124941, Lsat_1_v5_gn_4_12661, Lsat_1_v5_gn_4_129060, Lsat_1_v5_gn_4_129180, Lsat_1_v5_gn_4_129800, Lsat_1_v5_gn_4_129940, Lsat_1_v5_gn_4_130500, Lsat_1_v5_gn_4_131741, Lsat_1_v5_gn_4_131960, Lsat_1_v5_gn_4_132961,
Lsat_1_v5_gn_4_137081, Lsat_1_v5_gn_4_137760, Lsat_1_v5_gn_4_137860, Lsat_1_v5_gn_4_147180, Lsat_1_v5_gn_4_151120, Lsat_1_v5_gn_4_152541, Lsat_1_v5_gn_4_152601, Lsat_1_v5_gn_4_153500, Lsat_1_v5_gn_4_155040, Lsat_1_v5_gn_4_155980, Lsat_1_v5_gn_4_168161, Lsat_1_v5_gn_4_169620, Lsat_1_v5_gn_4_171301, Lsat_1_v5_gn_4_179360, Lsat_1_v5_gn_4_182101, Lsat_1_v5_gn_4_182640, Lsat_1_v5_gn_4_183020, Lsat_1_v5_gn_4_183301, Lsat_1_v5_gn_4_184141, Lsat_1_v5_gn_4_184601, Lsat_1_v5_gn_4_185401, Lsat_1_v5_gn_4_25040, Lsat_1_v5_gn_4_25081, Lsat_1_v5_gn_4_25140, Lsat_1_v5_gn_4_25161,
Lsat_1_v5_gn_4_25281, Lsat_1_v5_gn_4_25341, Lsat_1_v5_gn_4_25441, Lsat_1_v5_gn_4_25481, Lsat_1_v5_gn_4_26220, Lsat_1_v5_gn_4_27240, Lsat_1_v5_gn_4_27761, Lsat_1_v5_gn_4_28480, Lsat_1_v5_gn_4_30881, Lsat_1_v5_gn_4_3360, Lsat_1_v5_gn_4_34101, Lsat_1_v5_gn_4_34160, Lsat_1_v5_gn_4_34741, Lsat_1_v5_gn_4_34781, Lsat_1_v5_gn_4_36541, Lsat_1_v5_gn_4_36561, Lsat_1_v5_gn_4_37601, Lsat_1_v5_gn_4_39320, Lsat_1_v5_gn_4_43541, Lsat_1_v5_gn_4_4420, Lsat_1_v5_gn_4_45060, Lsat_1_v5_gn_4_53121, Lsat_1_v5_gn_4_57401, Lsat_1_v5_gn_4_57421, Lsat_1_v5_gn_4_58800,
Lsat_1_v5_gn_4_59061, Lsat_1_v5_gn_4_60080, Lsat_1_v5_gn_4_60120, Lsat_1_v5_gn_4_68541, Lsat_1_v5_gn_4_68560, Lsat_1_v5_gn_4_68621, Lsat_1_v5_gn_4_68641, Lsat_1_v5_gn_4_68661, Lsat_1_v5_gn_4_68701, Lsat_1_v5_gn_4_74461, Lsat_1_v5_gn_4_75941, Lsat_1_v5_gn_4_76080, Lsat_1_v5_gn_4_77061, Lsat_1_v5_gn_4_78521, Lsat_1_v5_gn_4_84280, Lsat_1_v5_gn_4_94000, Lsat_1_v5_gn_4_94821, Lsat_1_v5_gn_4_97241, Lsat_1_v5_gn_4_97261, Lsat_1_v5_gn_5_105260, Lsat_1_v5_gn_5_108221, Lsat_1_v5_gn_5_108261, Lsat_1_v5_gn_5_108900, Lsat_1_v5_gn_5_117640, Lsat_1_v5_gn_5_117660,
Lsat_1_v5_gn_5_119220, Lsat_1_v5_gn_5_124860, Lsat_1_v5_gn_5_126200, Lsat_1_v5_gn_5_12760, Lsat_1_v5_gn_5_129320, Lsat_1_v5_gn_5_129440, Lsat_1_v5_gn_5_129541, Lsat_1_v5_gn_5_130461, Lsat_1_v5_gn_5_131480, Lsat_1_v5_gn_5_136321, Lsat_1_v5_gn_5_136520, Lsat_1_v5_gn_5_136840, Lsat_1_v5_gn_5_136860, Lsat_1_v5_gn_5_139101, Lsat_1_v5_gn_5_139301, Lsat_1_v5_gn_5_14000, Lsat_1_v5_gn_5_14040, Lsat_1_v5_gn_5_14121, Lsat_1_v5_gn_5_143140, Lsat_1_v5_gn_5_143341, Lsat_1_v5_gn_5_145040, Lsat_1_v5_gn_5_148821, Lsat_1_v5_gn_5_149321, Lsat_1_v5_gn_5_154601, Lsat_1_v5_gn_5_154641,
Lsat_1_v5_gn_5_154661, Lsat_1_v5_gn_5_173681, Lsat_1_v5_gn_5_178221, Lsat_1_v5_gn_5_182240, Lsat_1_v5_gn_5_183021, Lsat_1_v5_gn_5_183141, Lsat_1_v5_gn_5_188440, Lsat_1_v5_gn_5_20940, Lsat_1_v5_gn_5_20961, Lsat_1_v5_gn_5_22340, Lsat_1_v5_gn_5_26160, Lsat_1_v5_gn_5_26441, Lsat_1_v5_gn_5_30360, Lsat_1_v5_gn_5_30621, Lsat_1_v5_gn_5_3260, Lsat_1_v5_gn_5_41481, Lsat_1_v5_gn_5_46240, Lsat_1_v5_gn_5_49200, Lsat_1_v5_gn_5_52900, Lsat_1_v5_gn_5_55801, Lsat_1_v5_gn_5_55861, Lsat_1_v5_gn_5_60700, Lsat_1_v5_gn_5_64020, Lsat_1_v5_gn_5_67180, Lsat_1_v5_gn_5_71221,
Lsat_1_v5_gn_5_71340, Lsat_1_v5_gn_5_80261, Lsat_1_v5_gn_5_81000, Lsat_1_v5_gn_5_81041, Lsat_1_v5_gn_5_81721, Lsat_1_v5_gn_5_83081, Lsat_1_v5_gn_5_86441, Lsat_1_v5_gn_5_90700, Lsat_1_v5_gn_5_93021, Lsat_1_v5_gn_5_97060, Lsat_1_v5_gn_5_97860, Lsat_1_v5_gn_5_98861, Lsat_1_v5_gn_6_100940, Lsat_1_v5_gn_6_100980, Lsat_1_v5_gn_6_102380, Lsat_1_v5_gn_6_102440, Lsat_1_v5_gn_6_102560, Lsat_1_v5_gn_6_102660, Lsat_1_v5_gn_6_109461, Lsat_1_v5_gn_6_112940, Lsat_1_v5_gn_6_112960, Lsat_1_v5_gn_6_113220, Lsat_1_v5_gn_6_113241, Lsat_1_v5_gn_6_113301, Lsat_1_v5_gn_6_116221,
Lsat_1_v5_gn_6_116940, Lsat_1_v5_gn_6_2441, Lsat_1_v5_gn_6_26860, Lsat_1_v5_gn_6_31160, Lsat_1_v5_gn_6_32540, Lsat_1_v5_gn_6_4301, Lsat_1_v5_gn_6_47421, Lsat_1_v5_gn_6_47461, Lsat_1_v5_gn_6_50960, Lsat_1_v5_gn_6_50980, Lsat_1_v5_gn_6_51000, Lsat_1_v5_gn_6_51200, Lsat_1_v5_gn_6_51220, Lsat_1_v5_gn_6_51260, Lsat_1_v5_gn_6_51360, Lsat_1_v5_gn_6_57741, Lsat_1_v5_gn_6_57801, Lsat_1_v5_gn_6_57821, Lsat_1_v5_gn_6_57841, Lsat_1_v5_gn_6_57901, Lsat_1_v5_gn_6_57961, Lsat_1_v5_gn_6_58021, Lsat_1_v5_gn_6_58041, Lsat_1_v5_gn_6_58140, Lsat_1_v5_gn_6_58221,
Lsat_1_v5_gn_6_73161, Lsat_1_v5_gn_6_88380, Lsat_1_v5_gn_6_89760, Lsat_1_v5_gn_6_89780, Lsat_1_v5_gn_6_89800, Lsat_1_v5_gn_6_89820, Lsat_1_v5_gn_6_89841, Lsat_1_v5_gn_6_89861, Lsat_1_v5_gn_6_90281, Lsat_1_v5_gn_6_90461, Lsat_1_v5_gn_6_97140, Lsat_1_v5_gn_6_9821, Lsat_1_v5_gn_7_104540, Lsat_1_v5_gn_7_104561, Lsat_1_v5_gn_7_113201, Lsat_1_v5_gn_7_12140, Lsat_1_v5_gn_7_16420, Lsat_1_v5_gn_7_17060, Lsat_1_v5_gn_7_17561, Lsat_1_v5_gn_7_17581, Lsat_1_v5_gn_7_17601, Lsat_1_v5_gn_7_26180, Lsat_1_v5_gn_7_26461, Lsat_1_v5_gn_7_33021, Lsat_1_v5_gn_7_33081,
Lsat_1_v5_gn_7_33101, Lsat_1_v5_gn_7_33721, Lsat_1_v5_gn_7_33780, Lsat_1_v5_gn_7_34160, Lsat_1_v5_gn_7_34661, Lsat_1_v5_gn_7_36821, Lsat_1_v5_gn_7_44401, Lsat_1_v5_gn_7_45300, Lsat_1_v5_gn_7_45340, Lsat_1_v5_gn_7_4621, Lsat_1_v5_gn_7_47061, Lsat_1_v5_gn_7_47101, Lsat_1_v5_gn_7_49261, Lsat_1_v5_gn_7_49301, Lsat_1_v5_gn_7_49380, Lsat_1_v5_gn_7_561, Lsat_1_v5_gn_7_57261, Lsat_1_v5_gn_7_59801, Lsat_1_v5_gn_7_6000, Lsat_1_v5_gn_7_6461, Lsat_1_v5_gn_7_65320, Lsat_1_v5_gn_7_66820, Lsat_1_v5_gn_7_66840, Lsat_1_v5_gn_7_67921, Lsat_1_v5_gn_7_70361,
Lsat_1_v5_gn_7_70581, Lsat_1_v5_gn_7_71460, Lsat_1_v5_gn_7_74501, Lsat_1_v5_gn_7_75541, Lsat_1_v5_gn_7_75581, Lsat_1_v5_gn_7_7681, Lsat_1_v5_gn_7_77240, Lsat_1_v5_gn_7_7761, Lsat_1_v5_gn_7_7781, Lsat_1_v5_gn_7_7821, Lsat_1_v5_gn_7_7921, Lsat_1_v5_gn_7_82120, Lsat_1_v5_gn_7_82500, Lsat_1_v5_gn_7_82580, Lsat_1_v5_gn_7_87060, Lsat_1_v5_gn_7_87221, Lsat_1_v5_gn_7_87300, Lsat_1_v5_gn_7_87621, Lsat_1_v5_gn_7_92500, Lsat_1_v5_gn_8_10020, Lsat_1_v5_gn_8_110280, Lsat_1_v5_gn_8_11160, Lsat_1_v5_gn_8_11180, Lsat_1_v5_gn_8_115261, Lsat_1_v5_gn_8_115920,
Lsat_1_v5_gn_8_11840, Lsat_1_v5_gn_8_122180, Lsat_1_v5_gn_8_12360, Lsat_1_v5_gn_8_130360, Lsat_1_v5_gn_8_13161, Lsat_1_v5_gn_8_131921, Lsat_1_v5_gn_8_133361, Lsat_1_v5_gn_8_138540, Lsat_1_v5_gn_8_139740, Lsat_1_v5_gn_8_141000, Lsat_1_v5_gn_8_141361, Lsat_1_v5_gn_8_141761, Lsat_1_v5_gn_8_141940, Lsat_1_v5_gn_8_141960, Lsat_1_v5_gn_8_143660, Lsat_1_v5_gn_8_143781, Lsat_1_v5_gn_8_144061, Lsat_1_v5_gn_8_145401, Lsat_1_v5_gn_8_145441, Lsat_1_v5_gn_8_155781, Lsat_1_v5_gn_8_155860, Lsat_1_v5_gn_8_156020, Lsat_1_v5_gn_8_156101, Lsat_1_v5_gn_8_156221, Lsat_1_v5_gn_8_156501,
Lsat_1_v5_gn_8_157801, Lsat_1_v5_gn_8_18540, Lsat_1_v5_gn_8_22421, Lsat_1_v5_gn_8_22461, Lsat_1_v5_gn_8_25540, Lsat_1_v5_gn_8_26101, Lsat_1_v5_gn_8_26161, Lsat_1_v5_gn_8_27841, Lsat_1_v5_gn_8_27941, Lsat_1_v5_gn_8_27980, Lsat_1_v5_gn_8_28181, Lsat_1_v5_gn_8_30980, Lsat_1_v5_gn_8_31000, Lsat_1_v5_gn_8_31061, Lsat_1_v5_gn_8_31081, Lsat_1_v5_gn_8_31181, Lsat_1_v5_gn_8_32121, Lsat_1_v5_gn_8_32181, Lsat_1_v5_gn_8_33021, Lsat_1_v5_gn_8_33661, Lsat_1_v5_gn_8_33701, Lsat_1_v5_gn_8_35820, Lsat_1_v5_gn_8_40381, Lsat_1_v5_gn_8_42821, Lsat_1_v5_gn_8_42841,
Lsat_1_v5_gn_8_46741, Lsat_1_v5_gn_8_47821, Lsat_1_v5_gn_8_58900, Lsat_1_v5_gn_8_62761, Lsat_1_v5_gn_8_64781, Lsat_1_v5_gn_8_64801, Lsat_1_v5_gn_8_65881, Lsat_1_v5_gn_8_7401, Lsat_1_v5_gn_8_74200, Lsat_1_v5_gn_8_74361, Lsat_1_v5_gn_8_7861, Lsat_1_v5_gn_8_81841, Lsat_1_v5_gn_8_85220, Lsat_1_v5_gn_8_91101, Lsat_1_v5_gn_8_91121, Lsat_1_v5_gn_8_91520, Lsat_1_v5_gn_8_96901, Lsat_1_v5_gn_8_96921, Lsat_1_v5_gn_9_101820, Lsat_1_v5_gn_9_106281, Lsat_1_v5_gn_9_107241, Lsat_1_v5_gn_9_108760, Lsat_1_v5_gn_9_108840, Lsat_1_v5_gn_9_123161, Lsat_1_v5_gn_9_123300,
Lsat_1_v5_gn_9_14760, Lsat_1_v5_gn_9_14820, Lsat_1_v5_gn_9_15900, Lsat_1_v5_gn_9_18180, Lsat_1_v5_gn_9_19341, Lsat_1_v5_gn_9_19401, Lsat_1_v5_gn_9_24040, Lsat_1_v5_gn_9_26581, Lsat_1_v5_gn_9_33140, Lsat_1_v5_gn_9_34320, Lsat_1_v5_gn_9_34781, Lsat_1_v5_gn_9_36320, Lsat_1_v5_gn_9_36640, Lsat_1_v5_gn_9_40421, Lsat_1_v5_gn_9_41540, Lsat_1_v5_gn_9_42801, Lsat_1_v5_gn_9_43440, Lsat_1_v5_gn_9_43540, Lsat_1_v5_gn_9_43941, Lsat_1_v5_gn_9_46580, Lsat_1_v5_gn_9_51680, Lsat_1_v5_gn_9_51700, Lsat_1_v5_gn_9_51780, Lsat_1_v5_gn_9_52180, Lsat_1_v5_gn_9_55481,
Lsat_1_v5_gn_9_60720, Lsat_1_v5_gn_9_61600, Lsat_1_v5_gn_9_63600, Lsat_1_v5_gn_9_63620, Lsat_1_v5_gn_9_63921, Lsat_1_v5_gn_9_64001, Lsat_1_v5_gn_9_64021, Lsat_1_v5_gn_9_64301, Lsat_1_v5_gn_9_64321, Lsat_1_v5_gn_9_64361, Lsat_1_v5_gn_9_64401, Lsat_1_v5_gn_9_64441, Lsat_1_v5_gn_9_64461, Lsat_1_v5_gn_9_70380, Lsat_1_v5_gn_9_70980, Lsat_1_v5_gn_9_71040, Lsat_1_v5_gn_9_73621, Lsat_1_v5_gn_9_74581, Lsat_1_v5_gn_9_76340, Lsat_1_v5_gn_9_83540, Lsat_1_v5_gn_9_84221, Lsat_1_v5_gn_9_86300, Lsat_1_v5_gn_9_8641, Lsat_1_v5_gn_9_86441, Lsat_1_v5_gn_9_86541,
Lsat_1_v5_gn_9_86780, Lsat_1_v5_gn_9_8761, Lsat_1_v5_gn_9_87761, Lsat_1_v5_gn_9_92240, Lsat_1_v5_gn_9_92340, Lsat_1_v5_gn_9_97280

Enzyme classification > EC_2 transferases (929):
Lsat_1_v5_gn_0_46480, Lsat_1_v5_gn_8_40180, Lsat_1_v5_gn_1_82240, Lsat_1_v5_gn_8_14380, Lsat_1_v5_gn_4_57601, Lsat_1_v5_gn_1_25581, Lsat_1_v5_gn_7_53981, Lsat_1_v5_gn_1_92541, Lsat_1_v5_gn_9_45161, Lsat_1_v5_gn_7_39660, Lsat_1_v5_gn_3_42221, Lsat_1_v5_gn_7_4200, Lsat_1_v5_gn_1_88821, Lsat_1_v5_gn_1_72981, Lsat_1_v5_gn_6_96100, Lsat_1_v5_gn_4_167061, Lsat_1_v5_gn_2_116861, Lsat_1_v5_gn_1_89761, Lsat_1_v5_gn_9_53381, Lsat_1_v5_gn_6_74941, Lsat_1_v5_gn_5_138141, Lsat_1_v5_gn_1_87801, Lsat_1_v5_gn_8_16381, Lsat_1_v5_gn_2_90820, Lsat_1_v5_gn_8_87861,
Lsat_1_v5_gn_2_75340, Lsat_1_v5_gn_1_15241, Lsat_1_v5_gn_1_86641, Lsat_1_v5_gn_8_102901, Lsat_1_v5_gn_2_16200, Lsat_1_v5_gn_3_28821, Lsat_1_v5_gn_3_97620, Lsat_1_v5_gn_4_8180, Lsat_1_v5_gn_3_64221, Lsat_1_v5_gn_3_106460, Lsat_1_v5_gn_9_56980, Lsat_1_v5_gn_2_70160, Lsat_1_v5_gn_9_25060, Lsat_1_v5_gn_7_57060, Lsat_1_v5_gn_6_29361, Lsat_1_v5_gn_4_112941, Lsat_1_v5_gn_5_44781, Lsat_1_v5_gn_6_112280, Lsat_1_v5_gn_8_54760, Lsat_1_v5_gn_8_15501, Lsat_1_v5_gn_3_60620, Lsat_1_v5_gn_7_10721, Lsat_1_v5_gn_3_47241, Lsat_1_v5_gn_3_108660, Lsat_1_v5_gn_6_90321,
Lsat_1_v5_gn_5_54481, Lsat_1_v5_gn_0_37340, Lsat_1_v5_gn_2_75980, Lsat_1_v5_gn_2_77061, Lsat_1_v5_gn_7_49881, Lsat_1_v5_gn_4_113340, Lsat_1_v5_gn_7_44440, Lsat_1_v5_gn_7_52980, Lsat_1_v5_gn_6_41100, Lsat_1_v5_gn_8_130961, Lsat_1_v5_gn_8_140040, Lsat_1_v5_gn_4_130361, Lsat_1_v5_gn_8_102941, Lsat_1_v5_gn_6_77500, Lsat_1_v5_gn_4_57521, Lsat_1_v5_gn_4_3081, Lsat_1_v5_gn_5_64321, Lsat_1_v5_gn_1_66661, Lsat_1_v5_gn_8_130860, Lsat_1_v5_gn_1_86001, Lsat_1_v5_gn_1_42741, Lsat_1_v5_gn_4_32600, Lsat_1_v5_gn_2_105060, Lsat_1_v5_gn_1_25721, Lsat_1_v5_gn_3_80381,
Lsat_1_v5_gn_8_36321, Lsat_1_v5_gn_2_71240, Lsat_1_v5_gn_3_105360, Lsat_1_v5_gn_8_19881, Lsat_1_v5_gn_5_55541, Lsat_1_v5_gn_4_86400, Lsat_1_v5_gn_6_17600, Lsat_1_v5_gn_7_39141, Lsat_1_v5_gn_1_21801, Lsat_1_v5_gn_2_120701, Lsat_1_v5_gn_2_8661, Lsat_1_v5_gn_4_24500, Lsat_1_v5_gn_9_104180, Lsat_1_v5_gn_2_101060, Lsat_1_v5_gn_8_122761, Lsat_1_v5_gn_4_5201, Lsat_1_v5_gn_4_69800, Lsat_1_v5_gn_3_18921, Lsat_1_v5_gn_2_77001, Lsat_1_v5_gn_2_42901, Lsat_1_v5_gn_3_41201, Lsat_1_v5_gn_1_51940, Lsat_1_v5_gn_4_86440, Lsat_1_v5_gn_5_103320, Lsat_1_v5_gn_1_103080,
Lsat_1_v5_gn_2_44141, Lsat_1_v5_gn_1_89681, Lsat_1_v5_gn_4_111321, Lsat_1_v5_gn_6_50440, Lsat_1_v5_gn_8_20100, Lsat_1_v5_gn_1_70160, Lsat_1_v5_gn_7_81460, Lsat_1_v5_gn_5_61781, Lsat_1_v5_gn_2_121681, Lsat_1_v5_gn_0_19080, Lsat_1_v5_gn_2_120001, Lsat_1_v5_gn_2_44781, Lsat_1_v5_gn_8_104761, Lsat_1_v5_gn_6_74860, Lsat_1_v5_gn_0_8860, Lsat_1_v5_gn_5_1441, Lsat_1_v5_gn_8_1741, Lsat_1_v5_gn_8_131040, Lsat_1_v5_gn_8_110681, Lsat_1_v5_gn_5_63541, Lsat_1_v5_gn_7_95901, Lsat_1_v5_gn_7_62580, Lsat_1_v5_gn_5_65600, Lsat_1_v5_gn_2_66941, Lsat_1_v5_gn_3_109661,
Lsat_1_v5_gn_2_88720, Lsat_1_v5_gn_0_1380, Lsat_1_v5_gn_4_125480, Lsat_1_v5_gn_2_66701, Lsat_1_v5_gn_5_174540, Lsat_1_v5_gn_6_75220, Lsat_1_v5_gn_2_39381, Lsat_1_v5_gn_3_41360, Lsat_1_v5_gn_0_25561, Lsat_1_v5_gn_2_39800, Lsat_1_v5_gn_3_65541, Lsat_1_v5_gn_8_74380, Lsat_1_v5_gn_4_110861, Lsat_1_v5_gn_3_43161, Lsat_1_v5_gn_2_66501, Lsat_1_v5_gn_9_110341, Lsat_1_v5_gn_4_171540, Lsat_1_v5_gn_4_155920, Lsat_1_v5_gn_2_120801, Lsat_1_v5_gn_3_33121, Lsat_1_v5_gn_3_60920, Lsat_1_v5_gn_7_66100, Lsat_1_v5_gn_1_82941, Lsat_1_v5_gn_8_44380, Lsat_1_v5_gn_7_19020,
Lsat_1_v5_gn_1_86860, Lsat_1_v5_gn_2_57901, Lsat_1_v5_gn_5_49520, Lsat_1_v5_gn_1_53400, Lsat_1_v5_gn_1_100360, Lsat_1_v5_gn_6_73500, Lsat_1_v5_gn_3_70221, Lsat_1_v5_gn_6_75361, Lsat_1_v5_gn_2_96380, Lsat_1_v5_gn_8_96260, Lsat_1_v5_gn_7_19261, Lsat_1_v5_gn_5_24801, Lsat_1_v5_gn_3_75880, Lsat_1_v5_gn_3_8001, Lsat_1_v5_gn_5_57060, Lsat_1_v5_gn_2_600, Lsat_1_v5_gn_6_42641, Lsat_1_v5_gn_7_50101, Lsat_1_v5_gn_2_70120, Lsat_1_v5_gn_5_153021, Lsat_1_v5_gn_3_120220, Lsat_1_v5_gn_5_55020, Lsat_1_v5_gn_1_89180, Lsat_1_v5_gn_6_3301, Lsat_1_v5_gn_6_76841,
Lsat_1_v5_gn_6_77361, Lsat_1_v5_gn_2_92400, Lsat_1_v5_gn_1_57240, Lsat_1_v5_gn_4_23740, Lsat_1_v5_gn_3_116061, Lsat_1_v5_gn_6_23420, Lsat_1_v5_gn_5_60160, Lsat_1_v5_gn_4_97120, Lsat_1_v5_gn_8_111061, Lsat_1_v5_gn_3_97721, Lsat_1_v5_gn_1_87640, Lsat_1_v5_gn_8_67360, Lsat_1_v5_gn_7_24301, Lsat_1_v5_gn_1_84501, Lsat_1_v5_gn_1_42801, Lsat_1_v5_gn_5_50020, Lsat_1_v5_gn_3_77400, Lsat_1_v5_gn_5_61540, Lsat_1_v5_gn_4_85281, Lsat_1_v5_gn_8_23021, Lsat_1_v5_gn_8_141721, Lsat_1_v5_gn_3_66941, Lsat_1_v5_gn_3_66521, Lsat_1_v5_gn_6_13741, Lsat_1_v5_gn_9_77180,
Lsat_1_v5_gn_3_84840, Lsat_1_v5_gn_5_54180, Lsat_1_v5_gn_3_77440, Lsat_1_v5_gn_6_3141, Lsat_1_v5_gn_3_61600, Lsat_1_v5_gn_7_82441, Lsat_1_v5_gn_1_89461, Lsat_1_v5_gn_2_67061, Lsat_1_v5_gn_1_127501, Lsat_1_v5_gn_2_113381, Lsat_1_v5_gn_2_106741, Lsat_1_v5_gn_1_87740, Lsat_1_v5_gn_9_89320, Lsat_1_v5_gn_4_111181, Lsat_1_v5_gn_6_78280, Lsat_1_v5_gn_1_117861, Lsat_1_v5_gn_6_73741, Lsat_1_v5_gn_6_97801, Lsat_1_v5_gn_6_77540, Lsat_1_v5_gn_4_97041, Lsat_1_v5_gn_4_6921, Lsat_1_v5_gn_8_34901, Lsat_1_v5_gn_4_28600, Lsat_1_v5_gn_9_26800, Lsat_1_v5_gn_9_82220,
Lsat_1_v5_gn_5_58461, Lsat_1_v5_gn_7_9801, Lsat_1_v5_gn_1_50780, Lsat_1_v5_gn_5_58441, Lsat_1_v5_gn_9_121380, Lsat_1_v5_gn_2_11081, Lsat_1_v5_gn_9_34661, Lsat_1_v5_gn_8_30180, Lsat_1_v5_gn_6_58800, Lsat_1_v5_gn_7_42981, Lsat_1_v5_gn_2_75560, Lsat_1_v5_gn_1_83420, Lsat_1_v5_gn_1_103721, Lsat_1_v5_gn_6_28780, Lsat_1_v5_gn_1_104440, Lsat_1_v5_gn_5_96300, Lsat_1_v5_gn_8_105541, Lsat_1_v5_gn_4_3201, Lsat_1_v5_gn_1_62120, Lsat_1_v5_gn_5_42521, Lsat_1_v5_gn_1_84440, Lsat_1_v5_gn_4_47640, Lsat_1_v5_gn_6_75300, Lsat_1_v5_gn_5_26700, Lsat_1_v5_gn_6_32601,
Lsat_1_v5_gn_4_1681, Lsat_1_v5_gn_4_25701, Lsat_1_v5_gn_8_68401, Lsat_1_v5_gn_4_156121, Lsat_1_v5_gn_4_155080, Lsat_1_v5_gn_2_45920, Lsat_1_v5_gn_4_23560, Lsat_1_v5_gn_2_70460, Lsat_1_v5_gn_5_180440, Lsat_1_v5_gn_4_24520, Lsat_1_v5_gn_2_8261, Lsat_1_v5_gn_8_148840, Lsat_1_v5_gn_0_29680, Lsat_1_v5_gn_8_102601, Lsat_1_v5_gn_1_59641, Lsat_1_v5_gn_5_55961, Lsat_1_v5_gn_5_27401, Lsat_1_v5_gn_9_112720, Lsat_1_v5_gn_1_93201, Lsat_1_v5_gn_7_85580, Lsat_1_v5_gn_6_112140, Lsat_1_v5_gn_8_67581, Lsat_1_v5_gn_1_88581, Lsat_1_v5_gn_2_80380, Lsat_1_v5_gn_6_104920,
Lsat_1_v5_gn_1_2320, Lsat_1_v5_gn_5_81300, Lsat_1_v5_gn_3_33541, Lsat_1_v5_gn_7_113400, Lsat_1_v5_gn_1_27401, Lsat_1_v5_gn_9_117300, Lsat_1_v5_gn_4_113360, Lsat_1_v5_gn_5_151540, Lsat_1_v5_gn_6_2160, Lsat_1_v5_gn_7_56620, Lsat_1_v5_gn_5_117561, Lsat_1_v5_gn_1_80901, Lsat_1_v5_gn_8_122881, Lsat_1_v5_gn_4_152421, Lsat_1_v5_gn_1_42641, Lsat_1_v5_gn_7_54340, Lsat_1_v5_gn_7_116101, Lsat_1_v5_gn_3_87780, Lsat_1_v5_gn_2_116781, Lsat_1_v5_gn_6_49780, Lsat_1_v5_gn_9_25020, Lsat_1_v5_gn_8_157261, Lsat_1_v5_gn_8_68001, Lsat_1_v5_gn_2_45941, Lsat_1_v5_gn_2_50620

Identifier: 50
Child terms with annotated genes: Enzyme classification > EC_1 oxidoreductases (706); Enzyme classification > EC_2 transferases (929); Enzyme classification > EC_3 hydrolases (272); Enzyme classification > EC_4 lyases (40); Enzyme classification > EC_5 isomerases (19); Enzyme classification > EC_6 ligases (13)
